One subsystem of EMBL GEMs Aquisalimonas asiatica CGMCC 1 6291, a genome-scale metabolic model of Aquisalimonas asiatica CGMCC 1 6291: 3 reactions and 4 genes.
The model file names no subsystems; reactions are grouped by the subsystem or pathway that their identifiers have in BiGG, VMH, KEGG or MetaCyc, so a group may be only a fragment of its pathway.

- ATP + Bicarbonate + Pyruvate => ADP + H+ + Oxaloacetate + Phosphate in the cytosol. Pyruvate carboxylase (EC 6.4.1.1), encoded by WP_091646220.1.
- NAD+ + Dihydrolipoamide => H+ + NADH + Lipoamide in the cytosol. Pyruvate dehydrogenase (dihydrolipoamide dehydrogenase) reversible (EC 1.8.1.4), encoded by WP_091642048.1 or WP_091643052.1.
- 2-Oxoglutarate + H+ + Lipoamide <=> CO2 + S Succinyldihydrolipoamide in the cytosol. Oxoglutarate dehydrogenase (lipoamide) (EC 1.2.4.2), encoded by WP_091643058.1.

Subsystem: TCA cycle